Oxidative phosphorylation in Regulus satrapa

Class: Energy metabolism. Proteins placed by automatic annotation (unreviewed entries).

Other members. Genes: Cox5a (REGSAT_R09357, A0A7K4X725), Cox4i1 (REGSAT_R12242, A0A7K4XG28), Cox7b (REGSAT_R04686, A0A7K4Y252)
